A KEGG organism pathway
Organism: Acinetobacter haemolyticus (Prokaryotes > Bacteria > other Gammaproteobacteria > Acinetobacter)
Genes are placed on KEGG's reference pathway by orthology. The organism may not use every step.

## Reactions
3-Hydroxyanthranilate => Cinnavalininate. 2 3-Hydroxyanthranilate + 4 Oxygen <=> Cinnavalininate + 2 Superoxide + 2 Hydrogen peroxide + 2 H+ (R02670, EC 1.11.1.21). Catalysed by catalase-peroxidase: AHTJS_14370.
(Indol-3-yl)acetamide => Indole-3-acetate. (Indol-3-yl)acetamide + H2O <=> Indole-3-acetate + Ammonia (R03096, EC 3.5.1.4). Catalysed by amidase: AHTJS_07190.
3-Indoleacetonitrile => Indole-3-acetate. 3-Indoleacetonitrile + 2 H2O <=> Indole-3-acetate + Ammonia (R03093, EC 3.5.5.1). Catalysed by nitrilase: AHTJS_05880.
2-Oxoadipate => Glutaryl-CoA. 2-Oxoadipate + CoA + NAD+ <=> Glutaryl-CoA + CO2 + NADH + H+ (R01933, EC 1.2.1.-). Catalysed by dihydrolipoyl dehydrogenase: AHTJS_04040; 2-oxoglutarate dehydrogenase E2 component (dihydrolipoamide succinyltransferase): AHTJS_04035.
Crotonoyl-CoA => (S)-3-Hydroxybutanoyl-CoA. (S)-3-Hydroxybutanoyl-CoA <=> Crotonoyl-CoA + H2O (R03026, EC 4.2.1.17). Catalysed by enoyl-CoA hydratase: AHTJS_16230; 3-hydroxyacyl-CoA dehydrogenase / enoyl-CoA hydratase / 3-hydroxybutyryl-CoA epimerase: AHTJS_03190; 3-hydroxyacyl-CoA dehydrogenase / enoyl-CoA hydratase / 3-hydroxybutyryl-CoA epimerase / enoyl-CoA isomerase: AHTJS_14950.
(S)-3-Hydroxybutanoyl-CoA => Acetoacetyl-CoA. (S)-3-Hydroxybutanoyl-CoA + NAD+ <=> Acetoacetyl-CoA + NADH + H+ (R01975, EC 1.1.1.35). Catalysed by 3-hydroxyacyl-CoA dehydrogenase / enoyl-CoA hydratase / 3-hydroxybutyryl-CoA epimerase: AHTJS_03190; 3-hydroxyacyl-CoA dehydrogenase / enoyl-CoA hydratase / 3-hydroxybutyryl-CoA epimerase / enoyl-CoA isomerase: AHTJS_14950.
Acetoacetyl-CoA => Acetyl-CoA. 2 Acetyl-CoA <=> CoA + Acetoacetyl-CoA (R00238, EC 2.3.1.9). Catalysed by acetyl-CoA C-acetyltransferase: AHTJS_03265, AHTJS_07930, AHTJS_06795, AHTJS_03195.

This pathway is Tryptophan metabolism - Acinetobacter haemolyticus.
KEGG pathway ahl00380
Class: Metabolism > Amino acid metabolism
